One subsystem of Gut microbiome atlas model msp_0293, a genome-scale metabolic model of unclassified Bacteroides (metagenomic species pangenome msp_0293): 7 reactions.
The model file names no subsystems; reactions are grouped by the subsystem or pathway that their identifiers have in BiGG, VMH, KEGG or MetaCyc, so a group may be only a fragment of its pathway.

1. acetaldehyde:NAD+ oxidoreductase (CoA-acetylating), EC 1.2.1.10
   NAD + CoA + Acetaldehyde -> NADH + Acetyl-CoA + H+  (cytosol)

2. L-Phenylalanine:2-oxoglutarate aminotransferase, EC 2.6.1.1, 2.6.1.1, 2.6.1.9, 2.6.1.5, 2.6.1.57, 2.6.1.58, 2.6.1.9
   2-Oxoglutarate + L-Phenylalanine <-> L-Glutamate + Phenylpyruvate  (cytosol)

3. N-Benzoylglycine amidohydrolase, EC 3.5.1.32
   H2O + Hippurate <-> Glycine + Benzoate  (cytosol)

4. S-Adenosyl-L-methionine:caffeoyl-CoA 3-O-methyltransferase, EC 2.1.1.104
   S-Adenosyl-L-methionine + Caffeoyl-CoA -> S-Adenosyl-homocysteine + H+ + Feruloyl-CoA  (cytosol)

5. Phenylacetate:CoA ligase, EC 6.2.1.30
   ATP + CoA + PACT -> PPi + AMP + Phenylacetyl-CoA  (cytosol)

6. 2-hydroxy-6-ketonona-2,4-dienedioic acid hydrolase, EC 3.7.1.-
   H2O + 2-Hydroxy-6-oxonona-2,4-diene-1,9-dioate -> Succinate + H+ + Oxopent-4-enoate  (cytosol)

7. 2-hydroxy-6-ketononotrienedioate hydrolase, EC 3.7.1.-
   H2O + 2-Hydroxy-6-ketononatrienedioate -> H+ + Fumarate + Oxopent-4-enoate  (cytosol)

Subsystem: Phenylalanine metabolism